Polypeptide chain elongation in Buchnera aphidicola (Stegophylla sp.)

Class: Protein biosynthesis. Proteins placed by automatic annotation (unreviewed entries).

Other members. Genes: efp (D9V79_00095, A0A4D6YAT6)
